A KEGG organism pathway
Organism: Frateuria edaphi (Prokaryotes > Bacteria > other Gammaproteobacteria > Frateuria)
Projected from a reference pathway through KEGG orthologs, so not all of it need apply to this organism.

Reaction sequence 1:
(1) Acetyl-[acyl-carrier protein] + Malonyl-[acyl-carrier protein] => Acetoacetyl-[acp]. Acetyl-[acyl-carrier protein] + Malonyl-[acyl-carrier protein] <=> Acetoacetyl-[acp] + CO2 + Acyl-carrier protein (R04355, EC 2.3.1.179, 2.3.1.41). Catalysed by 3-oxoacyl-[acyl-carrier-protein] synthase I: fabB (LQ772_08290), LQ772_15735; 3-oxoacyl-[acyl-carrier-protein] synthase II: fabF (LQ772_10010).
(2) Acetoacetyl-[acp] <=> (3R)-3-Hydroxybutanoyl-[acyl-carrier protein]. (3R)-3-Hydroxybutanoyl-[acyl-carrier protein] + NADP+ <=> Acetoacetyl-[acp] + NADPH + H+ (R04533, EC 1.1.1.100). Catalysed by 3-oxoacyl-[acyl-carrier protein] reductase: fabG (LQ772_00340), LQ772_09695, fabG (LQ772_10020), LQ772_10965.
(3) (3R)-3-Hydroxybutanoyl-[acyl-carrier protein] <=> But-2-enoyl-[acyl-carrier protein]. (3R)-3-Hydroxybutanoyl-[acyl-carrier protein] <=> But-2-enoyl-[acyl-carrier protein] + H2O (R04428, EC 4.2.1.59). Catalysed by 3-hydroxyacyl-[acyl-carrier protein] dehydratase / trans-2-decenoyl-[acyl-carrier protein] isomerase: fabA (LQ772_08295); 3-hydroxyacyl-[acyl-carrier-protein] dehydratase: fabZ (LQ772_12745).
(4) But-2-enoyl-[acyl-carrier protein] <=> Butyryl-[acp]. Butyryl-[acp] + NAD+ <=> But-2-enoyl-[acyl-carrier protein] + NADH + H+ (R04429, EC 1.3.1.9). Catalysed by enoyl-[acyl-carrier protein] reductase I: LQ772_07505. Alternatively: Butyryl-[acp] + NADP+ <=> But-2-enoyl-[acyl-carrier protein] + NADPH + H+ (R04430, EC 1.3.1.10). Catalysed by enoyl-[acyl-carrier protein] reductase I: LQ772_07505.
(5) Butyryl-[acp] + Malonyl-[acyl-carrier protein] => 3-Oxohexanoyl-[acp]. Butyryl-[acp] + Malonyl-[acyl-carrier protein] <=> 3-Oxohexanoyl-[acp] + CO2 + Acyl-carrier protein (R04952, EC 2.3.1.179, 2.3.1.41). Catalysed by 3-oxoacyl-[acyl-carrier-protein] synthase I: fabB, LQ772_15735; 3-oxoacyl-[acyl-carrier-protein] synthase II: fabF.
(6) 3-Oxohexanoyl-[acp] <=> (3R)-3-Hydroxyhexanoyl-[acyl-carrier protein]. (3R)-3-Hydroxyhexanoyl-[acyl-carrier protein] + NADP+ <=> 3-Oxohexanoyl-[acp] + NADPH + H+ (R04953, EC 1.1.1.100). Catalysed by 3-oxoacyl-[acyl-carrier protein] reductase: fabG, LQ772_09695, LQ772_10965.
(7) (3R)-3-Hydroxyhexanoyl-[acyl-carrier protein] <=> trans-Hex-2-enoyl-[acp]. (3R)-3-Hydroxyhexanoyl-[acyl-carrier protein] <=> trans-Hex-2-enoyl-[acp] + H2O (R04954, EC 4.2.1.59). Catalysed by 3-hydroxyacyl-[acyl-carrier protein] dehydratase / trans-2-decenoyl-[acyl-carrier protein] isomerase: fabA; 3-hydroxyacyl-[acyl-carrier-protein] dehydratase: fabZ.
(8) trans-Hex-2-enoyl-[acp] <=> Hexanoyl-[acp]. Hexanoyl-[acp] + NAD+ <=> trans-Hex-2-enoyl-[acp] + NADH + H+ (R04955, EC 1.3.1.9). Catalysed by enoyl-[acyl-carrier protein] reductase I: LQ772_07505. Alternatively: Hexanoyl-[acp] + NADP+ <=> trans-Hex-2-enoyl-[acp] + NADPH + H+ (R04956, EC 1.3.1.10). Catalysed by enoyl-[acyl-carrier protein] reductase I: LQ772_07505.
(9) Hexanoyl-[acp] + Malonyl-[acyl-carrier protein] => 3-Oxooctanoyl-[acp]. Hexanoyl-[acp] + Malonyl-[acyl-carrier protein] <=> 3-Oxooctanoyl-[acp] + CO2 + Acyl-carrier protein (R04957, EC 2.3.1.179, 2.3.1.41). Catalysed by 3-oxoacyl-[acyl-carrier-protein] synthase I: fabB, LQ772_15735; 3-oxoacyl-[acyl-carrier-protein] synthase II: fabF.
(10) 3-Oxooctanoyl-[acp] <=> (3R)-3-Hydroxyoctanoyl-[acyl-carrier protein]. (3R)-3-Hydroxyoctanoyl-[acyl-carrier protein] + NADP+ <=> 3-Oxooctanoyl-[acp] + NADPH + H+ (R04536, EC 1.1.1.100). Catalysed by 3-oxoacyl-[acyl-carrier protein] reductase: fabG, LQ772_09695, LQ772_10965.
(11) (3R)-3-Hydroxyoctanoyl-[acyl-carrier protein] <=> trans-Oct-2-enoyl-[acp]. (3R)-3-Hydroxyoctanoyl-[acyl-carrier protein] <=> trans-Oct-2-enoyl-[acp] + H2O (R04537, EC 4.2.1.59). Catalysed by 3-hydroxyacyl-[acyl-carrier protein] dehydratase / trans-2-decenoyl-[acyl-carrier protein] isomerase: fabA; 3-hydroxyacyl-[acyl-carrier-protein] dehydratase: fabZ.
(12) trans-Oct-2-enoyl-[acp] <=> Octanoyl-[acp]. Octanoyl-[acp] + NAD+ <=> trans-Oct-2-enoyl-[acp] + NADH + H+ (R04958, EC 1.3.1.9). Catalysed by enoyl-[acyl-carrier protein] reductase I: LQ772_07505. Alternatively: Octanoyl-[acp] + NADP+ <=> trans-Oct-2-enoyl-[acp] + NADPH + H+ (R04959, EC 1.3.1.10). Catalysed by enoyl-[acyl-carrier protein] reductase I: LQ772_07505.
(13) Octanoyl-[acp] + Malonyl-[acyl-carrier protein] => 3-Oxodecanoyl-[acp]. Octanoyl-[acp] + Malonyl-[acyl-carrier protein] <=> 3-Oxodecanoyl-[acp] + CO2 + Acyl-carrier protein (R04960, EC 2.3.1.179, 2.3.1.41). Catalysed by 3-oxoacyl-[acyl-carrier-protein] synthase I: fabB, LQ772_15735; 3-oxoacyl-[acyl-carrier-protein] synthase II: fabF.
(14) 3-Oxodecanoyl-[acp] <=> (3R)-3-Hydroxydecanoyl-[acyl-carrier protein]. (3R)-3-Hydroxydecanoyl-[acyl-carrier protein] + NADP+ <=> 3-Oxodecanoyl-[acp] + NADPH (R04534, EC 1.1.1.100). Catalysed by 3-oxoacyl-[acyl-carrier protein] reductase: fabG, LQ772_09695, LQ772_10965.
(15) (3R)-3-Hydroxydecanoyl-[acyl-carrier protein] <=> trans-Dec-2-enoyl-[acp]. (3R)-3-Hydroxydecanoyl-[acyl-carrier protein] <=> trans-Dec-2-enoyl-[acp] + H2O (R04535, EC 4.2.1.59). Catalysed by 3-hydroxyacyl-[acyl-carrier protein] dehydratase / trans-2-decenoyl-[acyl-carrier protein] isomerase: fabA; 3-hydroxyacyl-[acyl-carrier-protein] dehydratase: fabZ.
(16) trans-Dec-2-enoyl-[acp] <=> Decanoyl-[acp]. Decanoyl-[acp] + NAD+ <=> trans-Dec-2-enoyl-[acp] + NADH + H+ (R04961, EC 1.3.1.9). Catalysed by enoyl-[acyl-carrier protein] reductase I: LQ772_07505. Alternatively: Decanoyl-[acp] + NADP+ <=> trans-Dec-2-enoyl-[acp] + NADPH + H+ (R04962, EC 1.3.1.10). Catalysed by enoyl-[acyl-carrier protein] reductase I: LQ772_07505.
(17) Decanoyl-[acp] + Malonyl-[acyl-carrier protein] => 3-Oxododecanoyl-[acp]. Decanoyl-[acp] + Malonyl-[acyl-carrier protein] <=> 3-Oxododecanoyl-[acp] + CO2 + Acyl-carrier protein (R04963, EC 2.3.1.179, 2.3.1.41). Catalysed by 3-oxoacyl-[acyl-carrier-protein] synthase I: fabB, LQ772_15735; 3-oxoacyl-[acyl-carrier-protein] synthase II: fabF.
(18) 3-Oxododecanoyl-[acp] <=> (3R)-3-Hydroxydodecanoyl-[acyl-carrier protein]. (3R)-3-Hydroxydodecanoyl-[acyl-carrier protein] + NADP+ <=> 3-Oxododecanoyl-[acp] + NADPH + H+ (R04964, EC 1.1.1.100). Catalysed by 3-oxoacyl-[acyl-carrier protein] reductase: fabG, LQ772_09695, LQ772_10965.
(19) (3R)-3-Hydroxydodecanoyl-[acyl-carrier protein] <=> trans-Dodec-2-enoyl-[acp]. (3R)-3-Hydroxydodecanoyl-[acyl-carrier protein] <=> trans-Dodec-2-enoyl-[acp] + H2O (R04965, EC 4.2.1.59). Catalysed by 3-hydroxyacyl-[acyl-carrier protein] dehydratase / trans-2-decenoyl-[acyl-carrier protein] isomerase: fabA; 3-hydroxyacyl-[acyl-carrier-protein] dehydratase: fabZ.
(20) trans-Dodec-2-enoyl-[acp] <=> Dodecanoyl-[acyl-carrier protein]. Dodecanoyl-[acyl-carrier protein] + NAD+ <=> trans-Dodec-2-enoyl-[acp] + NADH + H+ (R04724, EC 1.3.1.9). Catalysed by enoyl-[acyl-carrier protein] reductase I: LQ772_07505. Alternatively: Dodecanoyl-[acyl-carrier protein] + NADP+ <=> trans-Dodec-2-enoyl-[acp] + NADPH + H+ (R04725, EC 1.3.1.10). Catalysed by enoyl-[acyl-carrier protein] reductase I: LQ772_07505.
(21) Dodecanoyl-[acyl-carrier protein] + Malonyl-[acyl-carrier protein] => 3-Oxotetradecanoyl-[acp]. Dodecanoyl-[acyl-carrier protein] + Malonyl-[acyl-carrier protein] <=> 3-Oxotetradecanoyl-[acp] + CO2 + Acyl-carrier protein (R04726, EC 2.3.1.179, 2.3.1.41). Catalysed by 3-oxoacyl-[acyl-carrier-protein] synthase I: fabB, LQ772_15735; 3-oxoacyl-[acyl-carrier-protein] synthase II: fabF.
(22) 3-Oxotetradecanoyl-[acp] <=> (3R)-3-Hydroxytetradecanoyl-[acyl-carrier protein]. (3R)-3-Hydroxytetradecanoyl-[acyl-carrier protein] + NADP+ <=> 3-Oxotetradecanoyl-[acp] + NADPH + H+ (R04566, EC 1.1.1.100). Catalysed by 3-oxoacyl-[acyl-carrier protein] reductase: fabG, LQ772_09695, LQ772_10965.
(23) (3R)-3-Hydroxytetradecanoyl-[acyl-carrier protein] <=> trans-Tetradec-2-enoyl-[acp]. (3R)-3-Hydroxytetradecanoyl-[acyl-carrier protein] <=> trans-Tetradec-2-enoyl-[acp] + H2O (R04568, EC 4.2.1.59). Catalysed by 3-hydroxyacyl-[acyl-carrier protein] dehydratase / trans-2-decenoyl-[acyl-carrier protein] isomerase: fabA; 3-hydroxyacyl-[acyl-carrier-protein] dehydratase: fabZ.
(24) trans-Tetradec-2-enoyl-[acp] <=> Tetradecanoyl-[acp]. Tetradecanoyl-[acp] + NAD+ <=> trans-Tetradec-2-enoyl-[acp] + NADH + H+ (R04966, EC 1.3.1.9). Catalysed by enoyl-[acyl-carrier protein] reductase I: LQ772_07505. Alternatively: Tetradecanoyl-[acp] + NADP+ <=> trans-Tetradec-2-enoyl-[acp] + NADPH + H+ (R04967, EC 1.3.1.10). Catalysed by enoyl-[acyl-carrier protein] reductase I: LQ772_07505.
(25) Tetradecanoyl-[acp] + Malonyl-[acyl-carrier protein] => 3-Oxohexadecanoyl-[acp]. Tetradecanoyl-[acp] + Malonyl-[acyl-carrier protein] <=> 3-Oxohexadecanoyl-[acp] + CO2 + Acyl-carrier protein (R04968, EC 2.3.1.179, 2.3.1.41). Catalysed by 3-oxoacyl-[acyl-carrier-protein] synthase I: fabB, LQ772_15735; 3-oxoacyl-[acyl-carrier-protein] synthase II: fabF.
(26) 3-Oxohexadecanoyl-[acp] <=> (3R)-3-Hydroxypalmitoyl-[acyl-carrier protein]. (3R)-3-Hydroxypalmitoyl-[acyl-carrier protein] + NADP+ <=> 3-Oxohexadecanoyl-[acp] + NADPH + H+ (R04543, EC 1.1.1.100). Catalysed by 3-oxoacyl-[acyl-carrier protein] reductase: fabG, LQ772_09695, LQ772_10965.
(27) (3R)-3-Hydroxypalmitoyl-[acyl-carrier protein] <=> trans-Hexadec-2-enoyl-[acp]. (3R)-3-Hydroxypalmitoyl-[acyl-carrier protein] <=> trans-Hexadec-2-enoyl-[acp] + H2O (R04544, EC 4.2.1.59). Catalysed by 3-hydroxyacyl-[acyl-carrier protein] dehydratase / trans-2-decenoyl-[acyl-carrier protein] isomerase: fabA; 3-hydroxyacyl-[acyl-carrier-protein] dehydratase: fabZ.
(28) trans-Hexadec-2-enoyl-[acp] <=> Hexadecanoyl-[acp]. Hexadecanoyl-[acp] + NAD+ <=> trans-Hexadec-2-enoyl-[acp] + NADH + H+ (R04969, EC 1.3.1.9). Catalysed by enoyl-[acyl-carrier protein] reductase I: LQ772_07505. Alternatively: Hexadecanoyl-[acp] + NADP+ <=> trans-Hexadec-2-enoyl-[acp] + NADPH + H+ (R04970, EC 1.3.1.10). Catalysed by enoyl-[acyl-carrier protein] reductase I: LQ772_07505.

Reaction sequence 2 (genes listed for only part of it):
(1) Acetyl-CoA <=> Malonyl-CoA. ATP + Acetyl-CoA + HCO3- <=> ADP + Orthophosphate + Malonyl-CoA (R00742, EC 6.4.1.2). Catalysed by acetyl-CoA carboxylase, biotin carboxylase subunit: accC (LQ772_14675); acetyl-CoA carboxylase carboxyl transferase subunit alpha: LQ772_12780; acetyl-CoA carboxylase carboxyl transferase subunit beta: accD (LQ772_06160); acetyl-CoA carboxylase biotin carboxyl carrier protein: accB (LQ772_14670).
(2) Malonyl-CoA => Malonyl-[acyl-carrier protein]. Malonyl-CoA + Acyl-carrier protein <=> CoA + Malonyl-[acyl-carrier protein] (R01626, EC 2.3.1.39). Catalysed by [acyl-carrier-protein] S-malonyltransferase: fabD (LQ772_10025).
(3) From the substrate of step 1: Acetyl-CoA => Acetyl-[acyl-carrier protein]. Reaction R01624. No gene is listed for this step.
(4) Acetyl-[acyl-carrier protein] + Malonyl-[acyl-carrier protein] => Acetoacetyl-[acp]. Reaction R04355 (fabB, LQ772_15735, fabF), as in step 1 of reaction sequence 1.
* Alternative to steps 3-4: Acetyl-CoA + Malonyl-[acyl-carrier protein] => Acetoacetyl-[acp]. Acetyl-CoA + Malonyl-[acyl-carrier protein] <=> Acetoacetyl-[acp] + CoA + CO2 (R10707, EC 2.3.1.180). Catalysed by 3-oxoacyl-[acyl-carrier-protein] synthase III: LQ772_10030.

Further reactions:
* Hexadecanoic acid => Palmitoyl-CoA. ATP + Hexadecanoic acid + CoA <=> AMP + Palmitoyl-CoA + Diphosphate (R01280, EC 6.2.1.3). Catalysed by long-chain-fatty-acid---CoA ligase: LQ772_06360.
* Acyl-[acyl-carrier protein] + Malonyl-[acyl-carrier protein] => 3-Oxoacyl-[acyl-carrier protein]. Acyl-[acyl-carrier protein] + Malonyl-[acyl-carrier protein] <=> 3-Oxoacyl-[acyl-carrier protein] + CO2 + Acyl-carrier protein (R02768, EC 2.3.1.179, 2.3.1.41). Catalysed by 3-oxoacyl-[acyl-carrier-protein] synthase I: fabB, LQ772_15735; 3-oxoacyl-[acyl-carrier-protein] synthase II: fabF.
* 3-Oxoacyl-[acyl-carrier protein] <=> (3R)-3-Hydroxyacyl-[acyl-carrier protein]. (3R)-3-Hydroxyacyl-[acyl-carrier protein] + NADP+ <=> 3-Oxoacyl-[acyl-carrier protein] + NADPH + H+ (R02767, EC 1.1.1.100). Catalysed by 3-oxoacyl-[acyl-carrier protein] reductase: fabG, LQ772_09695, LQ772_10965.
* (3R)-3-Hydroxyacyl-[acyl-carrier protein] <=> trans-2,3-Dehydroacyl-[acyl-carrier protein]. (3R)-3-Hydroxyacyl-[acyl-carrier protein] <=> trans-2,3-Dehydroacyl-[acyl-carrier protein] + H2O (R10208, EC 4.2.1.59). Catalysed by 3-hydroxyacyl-[acyl-carrier protein] dehydratase / trans-2-decenoyl-[acyl-carrier protein] isomerase: fabA; 3-hydroxyacyl-[acyl-carrier-protein] dehydratase: fabZ.
* trans-2,3-Dehydroacyl-[acyl-carrier protein] <=> Acyl-[acyl-carrier protein]. Acyl-[acyl-carrier protein] + NAD+ <=> trans-2,3-Dehydroacyl-[acyl-carrier protein] + NADH + H+ (R01403, EC 1.3.1.9). Catalysed by enoyl-[acyl-carrier protein] reductase I: LQ772_07505.
* trans-2,3-Dehydroacyl-[acyl-carrier protein] <=> Acyl-[acyl-carrier protein]. Acyl-[acyl-carrier protein] + NADP+ <=> trans-2,3-Dehydroacyl-[acyl-carrier protein] + NADPH + H+ (R01404, EC 1.3.1.10). Catalysed by enoyl-[acyl-carrier protein] reductase I: LQ772_07505.
* Hexadecanoyl-[acp] + Malonyl-[acyl-carrier protein] => 3-Oxostearoyl-[acp]. Hexadecanoyl-[acp] + Malonyl-[acyl-carrier protein] <=> 3-Oxostearoyl-[acp] + Acyl-carrier protein + CO2 (R07762, EC 2.3.1.179, 2.3.1.41). Catalysed by 3-oxoacyl-[acyl-carrier-protein] synthase I: fabB, LQ772_15735; 3-oxoacyl-[acyl-carrier-protein] synthase II: fabF.
* 3-Oxostearoyl-[acp] <=> (3R)-3-Hydroxyoctadecanoyl-[acyl-carrier protein]. 3-Oxostearoyl-[acp] + NADPH + H+ <=> (3R)-3-Hydroxyoctadecanoyl-[acyl-carrier protein] + NADP+ (R07763, EC 1.1.1.100). Catalysed by 3-oxoacyl-[acyl-carrier protein] reductase: fabG, LQ772_09695, LQ772_10965.
* (3R)-3-Hydroxyoctadecanoyl-[acyl-carrier protein] <=> (2E)-Octadecenoyl-[acp]. (3R)-3-Hydroxyoctadecanoyl-[acyl-carrier protein] <=> (2E)-Octadecenoyl-[acp] + H2O (R07764, EC 2.3.1.-, 4.2.1.-). Catalysed by 3-hydroxyacyl-[acyl-carrier-protein] dehydratase: fabZ.
* (2E)-Octadecenoyl-[acp] <=> Octadecanoyl-[acyl-carrier protein]. (2E)-Octadecenoyl-[acp] + NADH + H+ <=> Octadecanoyl-[acyl-carrier protein] + NAD+ (R07765, EC 1.3.1.9). Catalysed by enoyl-[acyl-carrier protein] reductase I: LQ772_07505.
* trans-Dec-2-enoyl-[acp] <=> cis-Dec-3-enoyl-[acp] (R07639, EC 5.3.3.14). Catalysed by 3-hydroxyacyl-[acyl-carrier protein] dehydratase / trans-2-decenoyl-[acyl-carrier protein] isomerase: fabA.
* Long-chain fatty acid => Long-chain acyl-CoA. ATP + Long-chain fatty acid + CoA <=> AMP + Diphosphate + Long-chain acyl-CoA (R00390, EC 6.2.1.3). Catalysed by long-chain-fatty-acid---CoA ligase: LQ772_06360.

Other genes on the map:
* LQ772_00305: phosphopantetheine-binding protein [K02078]
* acpP (LQ772_10015): acyl carrier protein [K02078]

Name of this pathway: Fatty acid biosynthesis - Frateuria edaphi
KEGG pathway fed00061
Class: Metabolism > Lipid metabolism

Modules complete in this genome:
* beta-Oxidation, acyl-CoA synthesis (M00086)
* Fatty acid biosynthesis, initiation (M00082)
* Fatty acid biosynthesis, elongation (M00083)
